A KEGG organism pathway
Organism: Eublepharis macularius (Leopard gecko) (Eukaryotes > Animals > Reptiles > Squamata)
Projected from a reference pathway through KEGG orthologs, so not all of it need apply to this organism.

## Interactions and regulation (reference wiring, genes placed by orthology)
* SPDYC/SPDYA activates CDK1 and CDK2.
* Progesterone activates PGR.
* PGR activates PIK3CA group (PIK3CA, PIK3CB, PIK3CD, PIK3R2, PIK3R3, PIK3R1, 129340355 [PIK3CA_B_D]) and MAPK9 group (MAPK9, MAPK8, MAPK10, MAPK14, MAPK13, 129335412 [P38], 129335413 [P38]).
* GNAI2/GNAI3/GNAI1 inhibits ADCY1 group (ADCY1, ADCY2, ADCY3, ADCY4, ADCY5, ADCY6, ADCY7, ADCY8, ADCY9).
* ADCY1 group is linked to PRKACB/129327293 [PKA] via 3',5'-Cyclic AMP.
* AURKA activates CPEB4 group (CPEB4, CPEB3, CPEB2, CPEB1) by phosphorylation.
* HSP90AB1/129323905 [HSP90A]/129324017 [HSP90A] activates MOS.
* MOS activates MAP2K1 by phosphorylation.
* MAP2K1 activates MAPK3/MAPK1 by phosphorylation.
* MAPK3/MAPK1 activates RPS6KA3 group (RPS6KA3, RPS6KA2, RPS6KA6, RPS6KA1) by phosphorylation.
* RPS6KA3 group inhibits PKMYT1 by phosphorylation.
* PKMYT1 inhibits CDK1 by phosphorylation.
* PLK1/129338471 [PLK1] activates CDC25C group (CDC25C, CDC25A, 129337046 [CDC25B], 129339487 [CDC25B]) by phosphorylation.
* CDC25C group activates CDK1 by dephosphorylation.
* INS activates IGF1R.
* IGF1R acts indirectly on PIK3CA group and KRAS/129338629 [KRAS].
* PIK3CA group is linked to AKT1/AKT3/AKT2 via Phosphatidylinositol-3,4,5-trisphosphate/1-Phosphatidyl-1D-myo-inositol 3,4-bisphosphate.
* AKT1/AKT3/AKT2 activates PDE3B by phosphorylation.
* KRAS/129338629 [KRAS] activates BRAF/RAF1/ARAF.
* IGF1 activates IGF1R.
* CCNB1 binds CDK1.
* MAD1L1/MAD2L1/MAD2L2 inhibits FZR1.
* FZR1 acts indirectly on ANAPC1 group (ANAPC1, ANAPC2, CDC27, ANAPC4, ANAPC5, CDC16, ANAPC7, CDC23, ANAPC10, ANAPC11, CDC26, ANAPC13, ANAPC15, ANAPC16, 129345824 [APC16]).

## Genes
* PIK3CA (129331860): phosphatidylinositol 4,5-bisphosphate 3-kinase catalytic subunit alpha isoform isoform X1 [K00922; EC 2.7.1.153]
* PIK3CB (129332202): phosphatidylinositol 4,5-bisphosphate 3-kinase catalytic subunit beta isoform isoform X1 [K00922; EC 2.7.1.153]
* 129340355: phosphatidylinositol 4,5-bisphosphate 3-kinase catalytic subunit alpha isoform-like isoform X1 [K00922; EC 2.7.1.153]
* PIK3CD (129345006): phosphatidylinositol 4,5-bisphosphate 3-kinase catalytic subunit delta isoform [K00922; EC 2.7.1.153]
* CDK1 (129332172): cyclin-dependent kinase 1 [K02087; EC 2.7.11.22, 2.7.11.23]
* CDK2 (129346115): cyclin-dependent kinase 2 [K02206; EC 2.7.11.22]
* MAD2L1 (129336676): mitotic spindle assembly checkpoint protein MAD2A [K02537]
* CPEB4 (129326890): cytoplasmic polyadenylation element-binding protein [K02602]
* CPEB3 (129332248): cytoplasmic polyadenylation element-binding protein [K02602]
* CPEB2 (129343106): cytoplasmic polyadenylation element-binding protein [K02602]
* CPEB1 (129345543): cytoplasmic polyadenylation element-binding protein [K02602]
* PIK3R2 (129329994): phosphatidylinositol 3-kinase regulatory subunit beta isoform X1 [K02649]
* PIK3R3 (129331257): phosphatidylinositol 3-kinase regulatory subunit gamma [K02649]
* PIK3R1 (129334239): phosphatidylinositol 3-kinase regulatory subunit alpha isoform X1 [K02649]
* ANAPC1 (129333183): anaphase-promoting complex subunit 1 [K03348]
* ANAPC2 (129342425): anaphase-promoting complex subunit 2 isoform X1 [K03349]
* CDC27 (129340167): cell division cycle protein 27 homolog isoform X1 [K03350]
* ANAPC4 (129343411): anaphase-promoting complex subunit 4 [K03351]
* ANAPC5 (129341338): anaphase-promoting complex subunit 5 [K03352]
* CDC16 (129325860): cell division cycle protein 16 homolog isoform X1 [K03353]
* ANAPC7 (129341387): anaphase-promoting complex subunit 7 isoform X1 [K03354]
* CDC23 (129329158): cell division cycle protein 23 homolog [K03355]
* ANAPC10 (129336807): anaphase-promoting complex subunit 10 isoform X1 [K03357]
* ANAPC11 (129328304): anaphase-promoting complex subunit 11 [K03358]
* CDC26 (129342478): anaphase-promoting complex subunit CDC26 [K03359]
* FZR1 (129330825): fizzy-related protein homolog [K03364]
* 129323905: heat shock protein HSP 90-alpha [K04079]
* 129324017: heat shock protein HSP 90-alpha-like [K04079]
* HSP90AB1 (129328647): heat shock protein HSP 90-beta [K04079]
* 129327293: cAMP-dependent protein kinase catalytic subunit alpha [K04345; EC 2.7.11.11]
* PRKACB (129329909): cAMP-dependent protein kinase catalytic subunit beta isoform X1 [K04345; EC 2.7.11.11]
* BRAF (129336309): serine/threonine-protein kinase B-raf [K04365; EC 2.7.11.1]
* RAF1 (129328096): RAF proto-oncogene serine/threonine-protein kinase isoform X1 [K04366; EC 2.7.11.1]
* MOS (129334046): proto-oncogene serine/threonine-protein kinase mos [K04367; EC 2.7.11.1]
* MAP2K1 (129345582): dual specificity mitogen-activated protein kinase kinase 1 [K04368; EC 2.7.12.2]
* MAPK3 (129338355): mitogen-activated protein kinase 3 [K04371; EC 2.7.11.24]
* MAPK1 (129341079): mitogen-activated protein kinase 1 [K04371; EC 2.7.11.24]
* RPS6KA3 (129325574): ribosomal protein S6 kinase alpha-3 isoform X1 [K04373; EC 2.7.11.1]
* RPS6KA2 (129331887): ribosomal protein S6 kinase alpha-2 isoform X1 [K04373; EC 2.7.11.1]
* RPS6KA6 (129341031): ribosomal protein S6 kinase alpha-6 [K04373; EC 2.7.11.1]
* RPS6KA1 (129343039): ribosomal protein S6 kinase alpha-1 isoform X1 [K04373; EC 2.7.11.1]
* MAPK9 (129328129): mitogen-activated protein kinase 9 [K04440; EC 2.7.11.24]
* MAPK8 (129331890): mitogen-activated protein kinase 8 isoform X1 [K04440; EC 2.7.11.24]
* MAPK10 (129336678): mitogen-activated protein kinase 10 isoform X1 [K04440; EC 2.7.11.24]
* MAPK14 (129329834): mitogen-activated protein kinase 14 isoform X1 [K04441; EC 2.7.11.24]
* MAPK13 (129330113): mitogen-activated protein kinase 13 [K04441; EC 2.7.11.24]
* 129335412: mitogen-activated protein kinase 11-like isoform X1 [K04441; EC 2.7.11.24]
* 129335413: mitogen-activated protein kinase 12-like isoform X1 [K04441; EC 2.7.11.24]
* AKT1 (129323978): RAC-alpha serine/threonine-protein kinase [K04456; EC 2.7.11.1]
* AKT3 (129329530): RAC-gamma serine/threonine-protein kinase [K04456; EC 2.7.11.1]
* AKT2 (129342846): RAC-beta serine/threonine-protein kinase [K04456; EC 2.7.11.1]
* INS (129324677): insulin [K04526]
* GNAI2 (129327409): guanine nucleotide-binding protein G(i) subunit alpha-2 isoform X1 [K04630]
* GNAI3 (129329743): guanine nucleotide-binding protein G(i) subunit alpha-3 [K04630]
* GNAI1 (129335516): guanine nucleotide-binding protein G(i) subunit alpha-1 [K04630]
* IGF1R (129345172): insulin-like growth factor 1 receptor [K05087; EC 2.7.10.1]
* IGF1 (129335654): insulin-like growth factor I isoform X1 [K05459]
* 129337046: M-phase inducer phosphatase 2-like isoform X1 [K05866; EC 3.1.3.48]
* 129339487: M-phase inducer phosphatase 2-like [K05866; EC 3.1.3.48]
* CDC25C (129328612): M-phase inducer phosphatase 3 [K05867; EC 3.1.3.48]
* CCNB1 (129334612): G2/mitotic-specific cyclin-B1 [K05868]
* CCNA1 (129326110): cyclin-A1 [K06627]
* CCNA2 (129336738): cyclin-A2 [K06627]
* 129338471: serine/threonine-protein kinase PLK1-like [K06631; EC 2.7.11.21]
* PLK1 (129340686): serine/threonine-protein kinase PLK1 [K06631; EC 2.7.11.21]
* PKMYT1 (129340118): membrane-associated tyrosine- and threonine-specific cdc2-inhibitory kinase [K06633; EC 2.7.11.1]
* CDC25A (129337525): M-phase inducer phosphatase 1 isoform X1 [K06645; EC 3.1.3.48]
* MAD1L1 (129338559): mitotic spindle assembly checkpoint protein MAD1 isoform X1 [K06679]
* KRAS (129336091): GTPase KRas isoform X1 [K07827]
* 129338629: GTPase HRas-like [K07827]
* ADCY1 (129337825): adenylate cyclase type 1 [K08041; EC 4.6.1.1]
* ADCY2 (129333200): adenylate cyclase type 2 [K08042; EC 4.6.1.1]
* ADCY3 (129335670): adenylate cyclase type 3 [K08043; EC 4.6.1.1]
* ADCY4 (129340558): adenylate cyclase type 4 [K08044; EC 4.6.1.1]
* ADCY5 (129325033): adenylate cyclase type 5 isoform X1 [K08045; EC 4.6.1.1]
* ADCY6 (129327435): adenylate cyclase type 6 [K08046; EC 4.6.1.1]
* ADCY7 (129344146): adenylate cyclase type 7 isoform X1 [K08047; EC 4.6.1.1]
* ADCY8 (129333839): adenylate cyclase type 8 [K08048; EC 4.6.1.1]
* ADCY9 (129338722): adenylate cyclase type 9 [K08049; EC 4.6.1.1]
* PGR (129326046): progesterone receptor [K08556]
* SPDYC (129325242): speedy [K08694]
* SPDYA (129327133): speedy [K08694]
* STK10 (129328358): serine/threonine-protein kinase 10 [K08837; EC 2.7.11.1]
* ARAF (129346271): serine/threonine-protein kinase A-Raf [K08845; EC 2.7.11.1]
* KIF22 (129338870): kinesin-like protein KIF22 [K10403]
* AURKA (129330221): aurora kinase A [K11481; EC 2.7.11.1]
* ANAPC13 (129331756): anaphase-promoting complex subunit 13 [K12456]
* PDE3B (129324274): cGMP-inhibited 3',5'-cyclic phosphodiesterase 3B isoform X1 [K13296; EC 3.1.4.17]
* MAD2L2 (129345111): mitotic spindle assembly checkpoint protein MAD2B [K13728]
* CCNB2 (129345554): G2/mitotic-specific cyclin-B2 [K21770]
* CCNB3 (129341386): G2/mitotic-specific cyclin-B3 isoform X1 [K21771]
* ANAPC15 (129326005): anaphase-promoting complex subunit 15 isoform X1 [K25228]
* ANAPC16 (129332097): anaphase-promoting complex subunit 16 [K25229]
* 129345824: anaphase-promoting complex subunit 16-like isoform X1 [K25229]

The pathway described above: Progesterone-mediated oocyte maturation - Eublepharis macularius (Leopard gecko)
KEGG pathway emc04914
Class: Organismal Systems > Endocrine system
